DTDP-L-rhamnose biosynthesis in Herpetosiphon aurantiacus DSM 785

Class: Carbohydrate biosynthesis. Proteins placed by automatic annotation (unreviewed entries).

Member: dTDP-4-dehydrorhamnose 3,5-epimerase (EC 5.1.3.13). Genes: Haur_0265 (A9B7E4)
  dTDP-4-dehydro-6-deoxy-alpha-D-glucose = dTDP-4-dehydro-beta-L-rhamnose [RHEA:16969]
Other members. Genes: Haur_2462 (A9AZF6), Haur_2597 (A9B0C6)
